# Protein modification > phosphorylation > protein serine/threonine phosphatase superfamily > PPP Fe-Zn-dependent phosphatase families > Shewanella-like phosphatase (SLP)

Organism: Daucus carota
Source: MapMan bin assignment (PLAZA 5.0)

Genes assigned to this bin (2):
- DCAR_018229
- DCAR_027518

Identifier: 18.4.25.1.8
Parent bin: Protein modification > phosphorylation > protein serine/threonine phosphatase superfamily > PPP Fe-Zn-dependent phosphatase families
